# DNA damage response > homologous recombination repair (HR) > single-strand annealing (SSA) pathway > protein factor (RAD51D)

Organism: Lotus japonicus
Source: MapMan bin assignment (PLAZA 5.0)

Genes assigned to this bin (1):
- Lj3g0013433

Identifier: 14.3.8.2
Parent bin: DNA damage response > homologous recombination repair (HR) > single-strand annealing (SSA) pathway
